L-homocysteine biosynthesis in Halomonas aestuarii

Class: Amino-acid biosynthesis. Proteins placed by automatic annotation (unreviewed entries).

Sub-pathway: L-homocysteine from S-adenosyl-L-homocysteine
Step 1 of 1: adenosylhomocysteinase (EC 3.13.2.1). Genes: ahcY (BOX17_06415, A0A1J0VF05)
  S-adenosyl-L-homocysteine + H2O = L-homocysteine + adenosine [RHEA:21708]
